Organism: Setaria italica
Source: SetariaCyc table of 20230103 (computationally predicted pathway/genome database)

Steps:
1. (+)-7-epi-jasmonoyl-L-isoleucine + NADPH + dioxygen + H+ => (+)-7-epi-12-hydroxyjasmonoyl-L-isoleucine + NADP+ + H2O (EC 1.14.13)
   enzyme: jasmonoyl-L-amino acid 12-hydroxylase, encoded by Seita.8G023100, Seita.8G120900, Seita.3G299800, Seita.3G260700, Seita.7G314800, Seita.9G485800, Seita.9G360700, Seita.9G485700, Seita.5G352100, Seita.5G352200, Seita.5G454300
2. (+)-7-epi-12-hydroxyjasmonoyl-L-isoleucine + a reduced [NADPH-hemoprotein reductase] + dioxygen => (+)-7-epi-12-oxojasmonoyl-L-isoleucine + an oxidized [NADPH-hemoprotein reductase] + 2 H2O
   no enzyme is linked to this step in the database
3. (+)-7-epi-12-oxojasmonoyl-L-isoleucine + a reduced [NADPH-hemoprotein reductase] + dioxygen => (+)-7-epi-12-hydroxy-12-oxojasmonoyl-L-isoleucine + H2O + an oxidized [NADPH-hemoprotein reductase] + H+
   no enzyme is linked to this step in the database
4. (+)-7-epi-12-hydroxyjasmonoyl-L-isoleucine + H2O => cis-tuberonic acid + L-isoleucine (EC 3.5.1.127)
   enzyme: jasmonoyl-L-isoleucine hydrolase, encoded by Seita.5G205500, Seita.5G289000, Seita.5G202400, Seita.7G170600, Seita.4G252000
   follows step 1
5. UDP-α-D-glucose + cis-tuberonic acid => cis-tuberonic acid glucoside + UDP + H+ (EC 2.4.1.-)
   no enzyme is linked to this step in the database
6. tuberonic acid + 3'-phosphoadenylyl-sulfate => adenosine 3',5'-bisphosphate + a 12-hydroxyjasmonate sulfate + H+ (EC 2.8.2)
   enzyme: 12-hydroxyjasmonate sulfotransferase, encoded by Seita.5G257200, Seita.5G066300, Seita.1G274500
   follows step 4

Genes (19): Seita.8G023100, Seita.8G120900, Seita.3G299800, Seita.3G260700, Seita.7G314800, Seita.9G485800, Seita.9G360700, Seita.9G485700, Seita.5G352100, Seita.5G352200, Seita.5G454300, Seita.5G205500, Seita.5G289000, Seita.5G202400, Seita.7G170600, Seita.4G252000, Seita.5G257200, Seita.5G066300, Seita.1G274500

Pathway name: jasmonoyl-L-isoleucine inactivation

Identifier: PWY-7859
Pathway class: Metabolite Inactivation
Linked pathways: (+)-7-epi-jasmonoyl-L-isoleucine -> jasmonoyl-amino acid conjugates biosynthesis I
Expected taxonomic range: Viridiplantae
Expected taxonomic range: Viridiplantae
References: PMID 27459369, 17995915, 21576464, 25210037, 24467969, 12637544

Summary (from the reference record of this pathway):
Jasmonates, including the conjugate jasmonoyl-L-isoleucine (JA-ILe), are an important class of compounds, related to jasmonic acid, found in many, if not all, plant species. These compounds may participate in a number of biological processes including resistance to herbivores and some pathogens, senescence, reproductive development, and protection against ozone [PMID 16807821, 17513307, 19025383]. The hormonal action of jasmonate is controlled by the precise balance between its biosynthesis and inactivation. One of the main inactivation pathways is the oxidation of jasmonoyl-L-isoleucine at the C-12 position. Three successive oxidation steps, catalyzed by cytochromes P450 CYP94B3 and CYP94C1, can convert the compound to (+)-7-epi-12-hydroxyjasmonoyl-L-isoleucine (12-OHJA), (+)-7-epi-12-oxojasmonoyl-L-isoleucine and (+)-7-epi-12-hydroxy-12-oxojasmonoyl-L-isoleucine [PMID 22215670, 26164240]. The biological role of 12-OHJA is ambiguous. It has been shown to induce tuber formation in potatoes. It appears not to effect root growth and germination in tomato [PMID 17995915], although it does prompt distinct sets of transcriptional changes in that plant [PMID 17995915]. 12OH-JA-Ile is less effective than JA-Ile in promoting COI1-JAZ interaction, although it still maintains some activity as a receptor ligand [PMID 21576464]. 12COOH-JA-Ile, on the other hand, is completely inactive in promoting COI1-JAZ interaction [PMID 25210037]. A branching point exists at the level of (+)-7-epi-12-hydroxyjasmonoyl-L-isoleucine due to the action of hydrolases encoded by the ILL4 and ILL6 genes, which liberate the isoleucyl group, generating cis-tuberonic acid, which so far appears to be inactive. cis-tuberonic acid is known to be sulfated into a 12-hydroxyjasmonate sulfate (12-OHJA) [PMID 17995915] and glucosylated into cis-tuberonic acid glucoside [PMID 24467969]. No biological activity has been attributed to the sulfated 12-OHJA derivative. Unlike methyl JA, a 12-hydroxyjasmonate sulfate does not inhibit germination or root elongation in tomato seedlings [PMID 17995915]. Its fate is also not clear, but it is not likely to be a hydrolyzable storage form of hydroxyjasmonate because the Arabidopsis genome is not predicted to encode sulfatases [PMID 12637544].
